# Biotin metabolism - Haliscomenobacter hydrossis
KEGG pathway hhy00780
Organism: Haliscomenobacter hydrossis (Prokaryotes > Bacteria > Bacteroidota > Haliscomenobacter)
Derived from the reference map by orthology, which does not show that the pathway is active here.
Class: Metabolism > Metabolism of cofactors and vitamins

[Biotin biosynthesis, pimeloyl-ACP/CoA => biotin (module M00123, complete in this genome)]
(1) Pimeloyl-[acyl-carrier protein] => 8-Amino-7-oxononanoate. Pimeloyl-[acyl-carrier protein] + L-Alanine <=> 8-Amino-7-oxononanoate + Acyl-carrier protein + CO2 (R10124, EC 2.3.1.47). Catalysed by 8-amino-7-oxononanoate synthase: Halhy_5227, Halhy_2086.
(2) New starting compound: Pimeloyl-CoA => 8-Amino-7-oxononanoate. Pimeloyl-CoA + L-Alanine <=> 8-Amino-7-oxononanoate + CoA + CO2 (R03210, EC 2.3.1.47). Catalysed by 8-amino-7-oxononanoate synthase: Halhy_5227, Halhy_2086.
(3) 8-Amino-7-oxononanoate => 7,8-Diaminononanoate. S-Adenosyl-L-methionine + 8-Amino-7-oxononanoate <=> S-Adenosyl-4-methylthio-2-oxobutanoate + 7,8-Diaminononanoate (R03231, EC 2.6.1.62). Catalysed by adenosylmethionine---8-amino-7-oxononanoate aminotransferase: Halhy_5236.
(4) 7,8-Diaminononanoate => Dethiobiotin. ATP + 7,8-Diaminononanoate + CO2 <=> ADP + Orthophosphate + Dethiobiotin (R03182, EC 6.3.3.3). Catalysed by dethiobiotin synthetase: Halhy_5228.
(5) Dethiobiotin => Biotin. Dethiobiotin + Sulfur donor + 2 S-Adenosyl-L-methionine + 2 e- + 2 H+ <=> Biotin + 2 L-Methionine + 2 5'-Deoxyadenosine (R01078, EC 2.8.1.6). Catalysed by biotin synthase: Halhy_5238.

[Pimeloyl-ACP biosynthesis, BioC-BioH pathway, malonyl-ACP => pimeloyl-ACP (module M00572, partly present)]
(1) Malonyl-[acyl-carrier protein] => Malonyl-[acp] methyl ester. Reaction R09543. No gene is listed for this step.
(2) Malonyl-[acp] methyl ester => 3-Ketoglutaryl-[acp] methyl ester. Malonyl-[acp] methyl ester + Malonyl-[acyl-carrier protein] <=> 3-Ketoglutaryl-[acp] methyl ester + CO2 + Acyl-carrier protein (R10115, EC 2.3.1.179). Catalysed by 3-oxoacyl-[acyl-carrier-protein] synthase II: Halhy_2560.
(3) 3-Ketoglutaryl-[acp] methyl ester => 3-Hydroxyglutaryl-[acp] methyl ester. 3-Ketoglutaryl-[acp] methyl ester + NADPH + H+ <=> 3-Hydroxyglutaryl-[acp] methyl ester + NADP+ (R10116, EC 1.1.1.100). Catalysed by 3-oxoacyl-[acyl-carrier protein] reductase: Halhy_1942, Halhy_4502, Halhy_2684, Halhy_3738.
(4) 3-Hydroxyglutaryl-[acp] methyl ester => Enoylglutaryl-[acp] methyl ester. Reaction R10117. No gene is listed for this step.
(5) Enoylglutaryl-[acp] methyl ester => Glutaryl-[acp] methyl ester. Enoylglutaryl-[acp] methyl ester + NADPH + H+ <=> Glutaryl-[acp] methyl ester + NADP+ (R10118, EC 1.3.1.10). Catalysed by enoyl-[acyl-carrier protein] reductase I: Halhy_4515.
(6) Glutaryl-[acp] methyl ester => 3-Ketopimeloyl-[acp] methyl ester. Glutaryl-[acp] methyl ester + Malonyl-[acyl-carrier protein] <=> 3-Ketopimeloyl-[acp] methyl ester + CO2 + Acyl-carrier protein (R10119, EC 2.3.1.179). Catalysed by 3-oxoacyl-[acyl-carrier-protein] synthase II: Halhy_2560.
(7) 3-Ketopimeloyl-[acp] methyl ester => 3-Hydroxypimeloyl-[acp] methyl ester. 3-Ketopimeloyl-[acp] methyl ester + NADPH + H+ <=> 3-Hydroxypimeloyl-[acp] methyl ester + NADP+ (R10120, EC 1.1.1.100). Catalysed by 3-oxoacyl-[acyl-carrier protein] reductase: Halhy_1942, Halhy_4502, Halhy_2684, Halhy_3738.
(8) 3-Hydroxypimeloyl-[acp] methyl ester => Enoylpimeloyl-[acp] methyl ester. Reaction R10121. No gene is listed for this step.
(9) Enoylpimeloyl-[acp] methyl ester => Pimeloyl-[acyl-carrier protein] methyl ester. Enoylpimeloyl-[acp] methyl ester + NADPH + H+ <=> Pimeloyl-[acyl-carrier protein] methyl ester + NADP+ (R10122, EC 1.3.1.10). Catalysed by enoyl-[acyl-carrier protein] reductase I: Halhy_4515.
(10) Pimeloyl-[acyl-carrier protein] methyl ester => Pimeloyl-[acyl-carrier protein]. Reaction R09725. No gene is listed for this step.

[Further reactions]
  8-Amino-7-(carboxyamino)nonanoate => Dethiobiotin. 8-Amino-7-(carboxyamino)nonanoate + ATP <=> Dethiobiotin + ADP + Orthophosphate (R12934, EC 6.3.3.3). Catalysed by dethiobiotin synthetase: Halhy_5228.
  Biotin => Biotinyl-5'-AMP. ATP + Biotin <=> Diphosphate + Biotinyl-5'-AMP (R01074, EC 6.3.4.15). Catalysed by BirA family transcriptional regulator, biotin operon repressor / biotin---[acetyl-CoA-carboxylase] ligase: Halhy_3580.
  Biotinyl-5'-AMP => Holo-[carboxylase]. Biotinyl-5'-AMP + Apo-[carboxylase] <=> AMP + Holo-[carboxylase] (R05145, EC 6.3.4.15). Catalysed by BirA family transcriptional regulator, biotin operon repressor / biotin---[acetyl-CoA-carboxylase] ligase: Halhy_3580.

[Modules complete in this genome]
  Biotin biosynthesis, pimeloyl-ACP/CoA => biotin (M00123)
